Organism: Homo sapiens

Components:
1. NOX5 (NADPH oxidase 5, UniProt Q96PH1)
2. GLIS2 (Zinc finger protein GLIS2, UniProt Q9BZE0)
3. DLL3 (Delta-like protein 3, UniProt Q9NYJ7)
4. PDP2 ([Pyruvate dehydrogenase [acetyl-transferring]]-phosphatase 2, mitochondrial, UniProt Q9P2J9)

hu.MAP: huMAP3_13696.1
Evidence: machine learning method evidence used in automatic assertion (ECO:0008004)

Complex: Predicted complex DLL3-GLIS2-NOX5-PDP2
Complex Portal accession: CPX-21615